# Cell cycle organisation > organellar DNA replication > DNA recombination

Organism: Petunia axillaris
Source: MapMan bin assignment (PLAZA 5.0)

Cell cycle organisation > organellar DNA replication > DNA recombination > recombination mediator (Whirly) (2):
Peaxi162Scf00209g00226 Peaxi162Scf00078g01145

Cell cycle organisation > organellar DNA replication > DNA recombination > recombination mediator (RAD52) (2):
Peaxi162Scf00078g01124, Peaxi162Scf00760g00025

Cell cycle organisation > organellar DNA replication > DNA recombination > Holliday junction resolvase (MOC1) (1):
Peaxi162Scf00032g02025

Identifier: 13.5.7
Parent bin: Cell cycle organisation > organellar DNA replication
Child terms with annotated genes: Cell cycle organisation > organellar DNA replication > DNA recombination > recombination mediator (Whirly) (2); Cell cycle organisation > organellar DNA replication > DNA recombination > recombination mediator (RAD52) (2); Cell cycle organisation > organellar DNA replication > DNA recombination > Holliday junction resolvase (MOC1) (1)
